Phenylalanine metabolism - Penicillium rubens
KEGG pathway pcs00360
Organism: Penicillium rubens (Eukaryotes > Fungi > Ascomycetes > Eurotiomycetes)
Derived from the reference map by orthology, which does not show that the pathway is active here.
Class: Metabolism > Amino acid metabolism

## Reactions
  (3S)-3-Hydroxyadipyl-CoA => 3-Oxoadipyl-CoA. (3S)-3-Hydroxyadipyl-CoA + NAD+ <=> 3-Oxoadipyl-CoA + NADH + H+ (R06941, EC 1.1.1.157). Catalysed by 3-hydroxybutyryl-CoA dehydrogenase: N7525_003482.
  Phenylacetic acid => 2-Hydroxyphenylacetate. Phenylacetic acid + [Reduced NADPH---hemoprotein reductase] + Oxygen <=> 2-Hydroxyphenylacetate + [Oxidized NADPH---hemoprotein reductase] + H2O (R05487, EC 1.14.14.54). Catalysed by phenylacetate 2-hydroxylase: N7525_005978, N7525_007972.
  Phenylpyruvate <=> L-Phenylalanine. L-Phenylalanine + 2-Oxoglutarate <=> Phenylpyruvate + L-Glutamate (R00694, EC 2.6.1.1, 2.6.1.5, 2.6.1.57, 2.6.1.9). Catalysed by histidinol-phosphate aminotransferase: N7525_010498; aromatic amino acid aminotransferase I / 2-aminoadipate transaminase: N7525_001399; aspartate aminotransferase, cytoplasmic: N7525_004008, N7525_004077, N7525_004417, N7525_011370; aspartate aminotransferase, mitochondrial: N7525_005053.
  Phenylpyruvate => 2-Hydroxyphenylacetate. Phenylpyruvate + Oxygen <=> 2-Hydroxyphenylacetate + CO2 (R01372, EC 1.13.11.27). Catalysed by 4-hydroxyphenylpyruvate dioxygenase: N7525_001659, N7525_005523.
  L-Phenylalanine => Phenylpyruvate. L-Phenylalanine + H2O + Oxygen <=> Phenylpyruvate + Ammonia + Hydrogen peroxide (R00689, EC 1.4.3.2). Catalysed by L-amino-acid oxidase: N7525_009889, N7525_011303.
  2-Phenylacetamide => Phenylacetic acid. 2-Phenylacetamide + H2O <=> Phenylacetic acid + Ammonia (R02540, EC 3.5.1.4). Catalysed by amidase: N7525_001583, N7525_002070, N7525_003534, N7525_005980, N7525_006018, N7525_007572, N7525_008230, N7525_008437, N7525_008803, N7525_009499, N7525_010980.
  L-Phenylalanine => trans-Cinnamate. L-Phenylalanine <=> trans-Cinnamate + Ammonia (R00697, EC 4.3.1.24). Catalysed by phenylalanine ammonia-lyase: N7525_011080.
  L-Phenylalanine => 2-Phenylacetamide. L-Phenylalanine + Oxygen <=> 2-Phenylacetamide + CO2 (R00698, EC 1.11.1.21). Catalysed by catalase-peroxidase: N7525_001229.
  L-Phenylalanine => Phenethylamine. L-Phenylalanine <=> Phenethylamine + CO2 (R00699, EC 4.1.1.28). Catalysed by aromatic-L-amino-acid/L-tryptophan decarboxylase: N7525_000023.
  Phenethylamine <=> Phenylacetaldehyde. Phenethylamine + Oxygen + H2O <=> Phenylacetaldehyde + Ammonia + Hydrogen peroxide (R02613, EC 1.4.3.21, 1.4.3.4). Catalysed by monoamine oxidase: N7525_011347; primary-amine oxidase: N7525_002449, N7525_003815, N7525_004613, N7525_004887, N7525_006941, N7525_010633.
